Protoporphyrin-IX biosynthesis in Salegentibacter holothuriorum

Class: Porphyrin-containing compound metabolism. Proteins placed by automatic annotation (unreviewed entries).

Sub-pathway: 5-aminolevulinate from L-glutamyl-tRNA(Glu)
Step 1 of 2: glutamyl-tRNA reductase (EC 1.2.1.70). Genes: hemA (SAMN05660776_1651, A0A1T5BZ65)
  (S)-4-amino-5-oxopentanoate + tRNA(Glu) + NADP(+) = L-glutamyl-tRNA(Glu) + NADPH + H(+) [RHEA:12344]
Step 2 of 2: glutamate-1-semialdehyde 2,1-aminomutase (EC 5.4.3.8). Genes: hemL (SAMN05660776_0085, A0A1T5ELV5)
  (S)-4-amino-5-oxopentanoate = 5-aminolevulinate [RHEA:14265]

Sub-pathway: coproporphyrinogen-III from 5-aminolevulinate
Step 1 of 4: porphobilinogen synthase (EC 4.2.1.24). Genes: SAMN05660776_1645 (A0A1T5C030)
  2 5-aminolevulinate = porphobilinogen + 2 H2O + H(+) [RHEA:24064]
Step 4 of 4: uroporphyrinogen decarboxylase (EC 4.1.1.37). Genes: hemE (SAMN05660776_1648, A0A1T5BZ64)
  uroporphyrinogen III + 4 H(+) = coproporphyrinogen III + 4 CO2 [RHEA:19865]

Sub-pathway: protoporphyrinogen-IX from coproporphyrinogen-III (AdoMet route)
Step 1 of 1: coproporphyrinogen dehydrogenase (EC 1.3.98.3). Genes: SAMN05660776_0337 (A0A1T5AAL4)
  coproporphyrinogen III + 2 S-adenosyl-L-methionine = protoporphyrinogen IX + 2 5'-deoxyadenosine + 2 L-methionine + 2 CO2 [RHEA:15425]

Sub-pathway: protoporphyrin-IX from protoporphyrinogen-IX
Step 1 of 1. Genes: SAMN05660776_1658 (A0A1T5C0Q7)
  protoporphyrinogen IX + 3 A = protoporphyrin IX + 3 AH2 [RHEA:62000]
Step 1 of 1: protoporphyrinogen IX dehydrogenase (quinone) (EC 1.3.5.3). Genes: hemG (SAMN05660776_3157, A0A1T5EEF1)
  protoporphyrinogen IX + 3 a ubiquinone = protoporphyrin IX + 3 a ubiquinol [RHEA:63936]
  protoporphyrinogen IX + 3 a quinone = protoporphyrin IX + 3 a quinol [RHEA:65032]
  protoporphyrinogen IX + 3 a menaquinone = protoporphyrin IX + 3 a menaquinol [RHEA:27409]
